Glycosylphosphatidylinositol-anchor biosynthesis in Streptomyces viridochromogenes DSM 40736

Class: Glycolipid biosynthesis. Proteins placed by automatic annotation (unreviewed entries).

Other members. Genes: SSQG_01643 (D9WYN1), SSQG_00451 (D9X7N7)
